AMP biosynthesis via salvage pathway in Algoriphagus boritolerans DSM 17298 = JCM 18970

Class: Purine metabolism. Proteins placed by automatic annotation (unreviewed entries).

Sub-pathway: AMP from ADP
Step 1 of 1: adenylate kinase (EC 2.7.4.3). Genes: adk (SAMN03080598_00566, A0A1H5SWT8)
  AMP + ATP = 2 ADP [RHEA:12973]
